A KEGG organism pathway
Organism: Allostella vacuolata (Prokaryotes > Bacteria > Alphaproteobacteria > Allostella)
The steps and any description are KEGG's general ones. This genome's genes are matched to them by orthology.

## Reaction sequence 1
Step 1: D-Fructose 6-phosphate + D-Glyceraldehyde 3-phosphate <=> D-Erythrose 4-phosphate + D-Xylulose 5-phosphate (R01067, EC 2.2.1.1). Catalysed by transketolase: STVA_01400.
Step 2: D-Erythrose 4-phosphate + D-Fructose 6-phosphate <=> Sedoheptulose 7-phosphate + D-Glyceraldehyde 3-phosphate. Sedoheptulose 7-phosphate + D-Glyceraldehyde 3-phosphate <=> D-Erythrose 4-phosphate + D-Fructose 6-phosphate (R08575, EC 2.2.1.2). Catalysed by transaldolase: tal (STVA_47940).
Step 3: Sedoheptulose 7-phosphate + D-Glyceraldehyde 3-phosphate <=> D-Ribose 5-phosphate + D-Xylulose 5-phosphate (R01641, EC 2.2.1.1). Catalysed by transketolase: STVA_01400.
Step 4: D-Xylulose 5-phosphate <=> D-Ribulose 5-phosphate. D-Ribulose 5-phosphate <=> D-Xylulose 5-phosphate (R01529, EC 5.1.3.1). Catalysed by ribulose-phosphate 3-epimerase: STVA_10900.
Step 5: D-Ribulose 5-phosphate <=> D-Ribose 5-phosphate. D-Ribose 5-phosphate <=> D-Ribulose 5-phosphate (R01056, EC 5.3.1.6). Catalysed by ribose 5-phosphate isomerase B: STVA_31190.

## Reaction sequence 2 (genes listed for only part of it)
Step 1: beta-D-Glucose 6-phosphate => D-Glucono-1,5-lactone 6-phosphate. Reaction R02736 or R10907. No gene is listed for this step.
Step 2: D-Glucono-1,5-lactone 6-phosphate => 6-Phospho-D-gluconate. Reaction R02035. No gene is listed for this step.
Step 3: 6-Phospho-D-gluconate => D-Ribulose 5-phosphate. 6-Phospho-D-gluconate + NADP+ <=> D-Ribulose 5-phosphate + CO2 + NADPH + H+ (R01528, EC 1.1.1.44). Catalysed by 6-phosphogluconate dehydrogenase: gnd (STVA_23470). Alternatively: 6-Phospho-D-gluconate + NAD+ <=> D-Ribulose 5-phosphate + CO2 + NADH + H+ (R10221, EC 1.1.1.343). Catalysed by 6-phosphogluconate dehydrogenase: gnd.
Step 4: D-Ribulose 5-phosphate <=> D-Xylulose 5-phosphate. Reaction R01529 (STVA_10900), as in step 4 of reaction sequence 1.
Step 5: From the product of step 3: D-Ribulose 5-phosphate <=> D-Ribose 5-phosphate. Reaction R01056 (STVA_31190), as in step 5 of reaction sequence 1.
Step 6: D-Ribose 5-phosphate + D-Xylulose 5-phosphate <=> Sedoheptulose 7-phosphate + D-Glyceraldehyde 3-phosphate. Reaction R01641 (STVA_01400), as in step 3 of reaction sequence 1.
Step 7: Sedoheptulose 7-phosphate + D-Glyceraldehyde 3-phosphate <=> D-Erythrose 4-phosphate + D-Fructose 6-phosphate. Reaction R08575 (tal), as in step 2 of reaction sequence 1.
Step 8: D-Erythrose 4-phosphate + D-Xylulose 5-phosphate <=> D-Fructose 6-phosphate + D-Glyceraldehyde 3-phosphate. Reaction R01067 (STVA_01400), as in step 1 of reaction sequence 1.
Step 9: D-Fructose 6-phosphate <=> alpha-D-Glucose 6-phosphate. alpha-D-Glucose 6-phosphate <=> D-Fructose 6-phosphate (R13199, EC 5.3.1.9). Catalysed by glucose-6-phosphate isomerase: STVA_52610.
Step 10: alpha-D-Glucose 6-phosphate <=> beta-D-Glucose 6-phosphate (R02739, EC 5.3.1.9). Catalysed by glucose-6-phosphate isomerase: STVA_52610.

## Further reactions
D-Fructose 6-phosphate => D-Fructose 1,6-bisphosphate. ATP + D-Fructose 6-phosphate <=> ADP + D-Fructose 1,6-bisphosphate (R00756, EC 2.7.1.11). Catalysed by ATP-dependent phosphofructokinase / diphosphate-dependent phosphofructokinase: pfkA (STVA_11170).
D-Fructose 1,6-bisphosphate <=> D-Glyceraldehyde 3-phosphate. D-Fructose 1,6-bisphosphate <=> Glycerone phosphate + D-Glyceraldehyde 3-phosphate (R01068, EC 4.1.2.13). Catalysed by fructose-bisphosphate aldolase, class I: STVA_01370.
D-Ribose 5-phosphate <=> 5-Phospho-alpha-D-ribose 1-diphosphate. ATP + D-Ribose 5-phosphate <=> AMP + 5-Phospho-alpha-D-ribose 1-diphosphate (R01049, EC 2.7.6.1). Catalysed by ribose-phosphate pyrophosphokinase: prs (STVA_47820), prsA (STVA_48150).
D-Fructose 6-phosphate <=> D-Fructose 1,6-bisphosphate. Diphosphate + D-Fructose 6-phosphate <=> Orthophosphate + D-Fructose 1,6-bisphosphate (R00764, EC 2.7.1.90). Catalysed by ATP-dependent phosphofructokinase / diphosphate-dependent phosphofructokinase: pfkA.
D-Fructose 1,6-bisphosphate => D-Fructose 6-phosphate. D-Fructose 1,6-bisphosphate + H2O <=> D-Fructose 6-phosphate + Orthophosphate (R00762, EC 3.1.3.11). Catalysed by fructose-1,6-bisphosphatase II / sedoheptulose-1,7-bisphosphatase: gplX (STVA_27600).
alpha-D-Glucose 6-phosphate <=> beta-D-Fructose 6-phosphate (R02740, EC 5.3.1.9). Catalysed by glucose-6-phosphate isomerase: STVA_52610.
D-Gluconic acid => 6-Phospho-D-gluconate. ATP + D-Gluconic acid <=> ADP + 6-Phospho-D-gluconate (R01737, EC 2.7.1.12). Catalysed by gluconokinase: STVA_23480.
D-Glycerate => 2-Phospho-D-glycerate. D-Glycerate + ATP <=> 2-Phospho-D-glycerate + ADP (R08572, EC 2.7.1.165). Catalysed by glycerate 2-kinase: STVA_12650.
D-Glucono-1,5-lactone => D-Gluconic acid. D-Glucono-1,5-lactone + H2O <=> D-Gluconic acid (R01519, EC 3.1.1.17). Catalysed by gluconolactonase: STVA_31570, STVA_25200, STVA_03940, STVA_00890, STVA_26440, STVA_33240.
D-Ribose <=> D-Ribose 5-phosphate. ATP + D-Ribose <=> ADP + D-Ribose 5-phosphate (R01051, EC 2.7.1.15). Catalysed by ribokinase: rbsK (STVA_06130).
Deoxyribose <=> 2-Deoxy-D-ribose 5-phosphate. 2-Deoxy-D-ribose 5-phosphate + ADP <=> Deoxyribose + ATP (R02750, EC 2.7.1.15). Catalysed by ribokinase: rbsK.
D-Glucosaminate-6-phosphate => 2-Dehydro-3-deoxy-6-phospho-D-gluconate. D-Glucosaminate-6-phosphate <=> 2-Dehydro-3-deoxy-6-phospho-D-gluconate + Ammonia (R10408, EC 4.3.1.29). Catalysed by D-glucosaminate-6-phosphate ammonia-lyase: selA_2 (STVA_41080).

This pathway is Pentose phosphate pathway - Allostella vacuolata.
KEGG pathway svc00030
Class: Metabolism > Carbohydrate metabolism

The pentose phosphate pathway is a process of glucose turnover that produces NADPH as reducing equivalents and pentoses as essential parts of nucleotides. There are two different phases in the pathway. One is irreversible oxidative phase in which glucose-6P is converted to ribulose-5P by oxidative decarboxylation, and NADPH is generated. The other is reversible non-oxidative phase in which phosphorylated sugars are interconverted to generate xylulose-5P, ribulose-5P, and ribose-5P. Phosphoribosyl pyrophosphate (PRPP) formed from ribose-5P is an activated compound used in the biosynthesis of histidine and purine/pyrimidine nucleotides. This pathway map also shows the Entner-Doudoroff pathway where 6-P-gluconate is dehydrated and then cleaved into pyruvate and glyceraldehyde-3P.

## Modules complete in this genome
PRPP biosynthesis, ribose-5P => PRPP (M00005)
Pentose phosphate pathway, non-oxidative phase, fructose-6P => ribose-5P (M00007)
